GMP biosynthesis in Raineyella antarctica

Class: Purine metabolism. Proteins placed by automatic annotation (unreviewed entries).

Sub-pathway: GMP from XMP (L-Gln route)
Step 1 of 1: GMP synthase (glutamine-hydrolyzing) (EC 6.3.5.2). Genes: guaA (GA0111570_106231, A0A1G6H7H3)
  XMP + L-glutamine + ATP + H2O = GMP + L-glutamate + AMP + diphosphate + 2 H(+) [RHEA:11680]
